Tetrahydrofolate interconversion in Cytobacillus solani

Class: One-carbon metabolism. Proteins placed by automatic annotation (unreviewed entries).

Member: glycine hydroxymethyltransferase (EC 2.1.2.1). Genes: glyA (AN957_25100, A0A0Q3VJB6)
  (6R)-5,10-methylene-5,6,7,8-tetrahydrofolate + glycine + H2O = (6S)-5,6,7,8-tetrahydrofolate + L-serine [RHEA:15481]
Member: formate--tetrahydrofolate ligase (EC 6.3.4.3). Genes: fhs (AN957_17410, A0A0Q3QR39)
  (6S)-5,6,7,8-tetrahydrofolate + formate + ATP = (6R)-10-formyltetrahydrofolate + ADP + phosphate [RHEA:20221]
Member: methenyltetrahydrofolate cyclohydrolase (EC 3.5.4.9); methylenetetrahydrofolate dehydrogenase (NADP(+)) (EC 1.5.1.5). Genes: folD (AN957_18695, A0A0Q3VIT5)
  (6R)-5,10-methenyltetrahydrofolate + H2O = (6R)-10-formyltetrahydrofolate + H(+) [RHEA:23700]
  (6R)-5,10-methylene-5,6,7,8-tetrahydrofolate + NADP(+) = (6R)-5,10-methenyltetrahydrofolate + NADPH [RHEA:22812]
Other members. Genes: AN957_14215 (A0A0Q3VHF2)
